L-lysine degradation via saccharopine pathway in Sulfitobacter brevis

Class: Amino-acid degradation. Proteins placed by automatic annotation (unreviewed entries).

Sub-pathway: glutaryl-CoA from L-lysine
Step 6 of 6: dihydrolipoyllysine-residue succinyltransferase (EC 2.3.1.61). Genes: SAMN04488523_104206 (A0A1I1X0E8)
  N(6)-[(R)-dihydrolipoyl]-L-lysyl-[protein] + succinyl-CoA = N(6)-[(R)-S(8)-succinyldihydrolipoyl]-L-lysyl-[protein] + CoA [RHEA:15213]
